A KEGG organism pathway
Organism: Verticillium dahliae (Eukaryotes > Fungi > Ascomycetes > Sordariomycetes)
Derived from the reference map by orthology, which does not show that the pathway is active here.

## Genes
* VDAG_01523: ISWI chromatin-remodeling complex ATPase ISW2 [K11654; EC 5.6.2.-]
* VDAG_01383: histone acetyltransferase type
* VDAG_08665: chromo domain-containing protein [K11643; EC 5.6.2.-]
* VDAG_06000: histone deacetylase RPD3 [K06067; EC 3.5.1.98]
* VDAG_05847: transcription regulatory protein SNF5 [K11648]
* VDAG_09045: transcription regulatory protein SWI3 [K11649]
* VDAG_04070: hypothetical protein [K11650]
* VDAG_04707: helicase SWR1 [K11665; EC 5.6.2.-]
* VDAG_08937: hypothetical protein [K11667]
* VDAG_04614: ubiquitin carboxyl-terminal hydrolase [K05610; EC 3.4.19.12]
* VDAG_09470: ubiquitin carboxyl-terminal hydrolase [K05610; EC 3.4.19.12]
* VDAG_07006: TIP49 protein [K04499; EC 5.6.2.4]
* VDAG_08913: transcriptional regulator [K11338; EC 5.6.2.3]
* VDAG_08935: hypothetical protein [K11672]
* VDAG_06463: hypothetical protein [K11673]
* VDAG_01372: INO80 chromatin remodeling complex Ies1 [K11675]
* VDAG_00882: hypothetical protein [K11676]
* VDAG_00883: hypothetical protein [K11676]
* VDAG_09693: transcription initiation factor TFIID subunit 14 [K03140]
* VDAG_00941: actin [K11400]
* VDAG_02940: helicase SWR1 [K11661; EC 5.6.2.-]
* VDAG_01476: SWR1-complex protein [K11324]
* VDAG_03741: hypothetical protein [K11664]
* VDAG_07626: histone H2A.Z [K11251]
* VDAG_09414: histone H2A [K11251]
* VDAG_09057: actin [K11662]
* VDAG_03049: hypothetical protein [K11663]
* VDAG_01346: transcription-associated protein [K08874]
* VDAG_06969: MRG15 protein [K11339]
* VDAG_00370: CT20 family protein [K11343]
* VDAG_08351: hypothetical protein [K11322]
* VDAG_04406: hypothetical protein [K11344]
* VDAG_10143: histone acetyltransferase E [K11304; EC 2.3.1.48]

The pathway described above: ATP-dependent chromatin remodeling - Verticillium dahliae
KEGG pathway vda03082
Class: Genetic Information Processing > Chromosome
